MapMan bin: Protein modification > lipidation > glycophosphatidylinositol (GPI) anchor addition > GPI transamidase complex > component PIG-T
Species: Erigeron canadensis
Database: MapMan bin assignment (PLAZA 5.0)
Identifier: 18.3.4.2.3
Parent bin: Protein modification > lipidation > glycophosphatidylinositol (GPI) anchor addition > GPI transamidase complex

Genes assigned to this bin (1):
- ECA236G0910
